Organism: Actinidia chinensis
Source: MapMan bin assignment (PLAZA 5.0)

Genes assigned to this bin (2):
- Actinidia14567
- Actinidia02000

MapMan bin: Cell cycle organisation > organelle division > plastid division > peptidoglycan system > UDP-N-acetylmuramic acid pentapeptide formation > enzyme MurE
Identifier: 13.6.1.8.2.3
Parent bin: Cell cycle organisation > organelle division > plastid division > peptidoglycan system > UDP-N-acetylmuramic acid pentapeptide formation
